Organism: Zea mays
Source: MapMan bin assignment (MapMan store resource 537)

Genes assigned to this bin (1):
- LOC100275611 (uncharacterized LOC100275611)

MapMan bin: Photosynthesis > photophosphorylation > photosystem II > assembly > assembly factor (LPA1)
Identifier: 1.1.1.3.1
Parent bin: Photosynthesis > photophosphorylation > photosystem II > assembly
